Gut microbiome atlas model msp_0695: Glycine, serine and threonine metabolism
Organism: unclassified Rhodospirillales (metagenomic species pangenome msp_0695)
11 reactions.
The model file names no subsystems; reactions are grouped by the subsystem or pathway that their identifiers have in BiGG, VMH, KEGG or MetaCyc, so a group may be only a fragment of its pathway.

1. ATP:L-aspartate 4-phosphotransferase (rxn00337), EC 2.7.2.4
   ATP + L-Aspartate + H+ <-> ADP + 4-Phospho-L-aspartate  (cytosol)

2. L-Aspartate-4-semialdehyde:NADP+ oxidoreductase (phosphorylating) (rxn01643), EC 1.2.1.11
   NADP + Phosphate + L-Aspartate4-semialdehyde <-> NADPH + 4-Phospho-L-aspartate  (cytosol)

3. 5,10-Methylenetetrahydrofolate:glycine hydroxymethyltransferase (rxn00692), EC 2.1.2.1
   H2O + Glycine + 5-10-Methylenetetrahydrofolate <-> L-Serine + Tetrahydrofolate  (cytosol)

4. L-serine ammonia-lyase (rxn00165), EC 4.2.1.13, 4.3.1.15, 4.3.1.17, 4.3.1.19
   L-Serine -> NH3 + Pyruvate  (cytosol)

5. L-Serine hydro-lyase (adding indoleglycerol-phosphate) (rxn01964), EC 4.2.1.20
   L-Serine + Indoleglycerol phosphate -> H2O + L-Tryptophan + Glyceraldehyde3-phosphate  (cytosol)

6. CDPdiacylglycerol:L-serine 3-O-phosphatidyltransferase (rxn06044), EC 2.7.8.8
   L-Serine + CDP-diacylglycerol -> CMP + H+ + ps_BS  (cytosol)

7. ATP:L-homoserine O-phosphotransferase (rxn01300), EC 2.7.1.39
   ATP + L-Homoserine -> ADP + O-Phospho-L-homoserine  (cytosol)

8. O-Phospho-L-homoserine phospho-lyase (adding water) (rxn01069), EC 4.2.3.1, 4.2.99.2
   H2O + O-Phospho-L-homoserine -> Phosphate + H+ + L-Threonine  (cytosol)

9. 3-Phosphoserine:2-oxoglutarate aminotransferase (rxn02914), EC 2.6.1.52
   2-Oxoglutarate + phosphoserine <-> L-Glutamate + 3-Phosphonooxypyruvate  (cytosol)

10. 3-Phospho-D-glycerate:NAD+ 2-oxidoreductase (rxn01101), EC 1.1.1.95
   NADH + H+ + 3-Phosphonooxypyruvate -> NAD + 3-Phosphoglycerate  (cytosol)

11. L-2,4-diaminobutanoate carboxy-lyase (rxn07465), EC 4.1.1.86
   H+ + L-2,4-Diaminobutyrate -> CO2 + 1,3-Propanediamine  (cytosol)